Organism: Homo sapiens

Predicted complexes listed under this subunit:
CLIP4, [this subunit] [hu.MAP3]
MYORG, CLIP4, [this subunit] [hu.MAP2]

Subunit: JAKMIP1